Streptomycin biosynthesis - Williamsoniiplasma somnilux
KEGG pathway esx00521
Organism: Williamsoniiplasma somnilux (Prokaryotes > Bacteria > Mycoplasmatota > Williamsoniiplasma)
Projected from a reference pathway through KEGG orthologs, so not all of it need apply to this organism.
Class: Metabolism > Biosynthesis of other secondary metabolites

Reactions:
* D-Glucose 1-phosphate <=> D-Glucose 6-phosphate (R08639, EC 5.4.2.2). Catalysed by phosphoglucomutase: manB (ESOMN_v1c00260).
* D-Glucose => D-Glucose 6-phosphate. ATP + D-Glucose <=> ADP + D-Glucose 6-phosphate (R00299, EC 2.7.1.2). Catalysed by glucokinase: glk (ESOMN_v1c03640).
